Organism: Cisticola juncidis. Proteins placed by automatic annotation (unreviewed entries).

Sub-pathway: pyridoxal 5'-phosphate from pyridoxal
Step 1 of 1: pyridoxal kinase (EC 2.7.1.35). Genes: Pdxk (CISJUN_R08009, A0A7L1R607)
  pyridoxal + ATP = pyridoxal 5'-phosphate + ADP + H(+) [RHEA:10224]
  pyridoxamine + ATP = pyridoxamine 5'-phosphate + ADP + H(+) [RHEA:25104]
  pyridoxine + ATP = pyridoxine 5'-phosphate + ADP + H(+) [RHEA:25108]

Not placed at a step:
Other members. Genes: Pnpo (CISJUN_R14410, A0A7L1QUJ5)

Pathway: pyridoxal 5'-phosphate salvage (cofactor metabolism) in Cisticola juncidis.
